EMBL GEMs Streptomyces griseoruber NRRL B 1818: Vitamins and Cofactor Biosynthesis
Organism: Streptomyces griseoruber NRRL B 1818
9 reactions and 8 genes.
The model file names no subsystems; reactions are grouped by the subsystem or pathway that their identifiers have in BiGG, VMH, KEGG or MetaCyc, so a group may be only a fragment of its pathway.

- CoA + H2O → 2 H+ + Pantetheine 4'-phosphate + Adenosine 3',5'-bisphosphate in the cytosol. Acyl Carrier Protein Synthase (EC 3.6.1.-), encoded by WP_055634514.1.
- Chorismate + H+ + IMP + Phosphoenolpyruvate → CO2 + 2 Phosphate + Pyruvate + Futalosine in the cytosol. Futalosine synthase, encoded by WP_055635334.1.
- H2O + Futalosine → Hypoxanthine + De-hypoxanthine futalosine in the cytosol. Futalosine hydrolase (EC 3.2.2.26), encoded by WP_079061974.1.
- 2 S-Adenosyl-L-methionine + 2 Flavodoxin reduced + De-hypoxanthine futalosine → 2 5'-Deoxyadenosine + 2 Flavodoxin semi oxidized + 2 L-Methionine + Cyclic de-hypoxanthine futalosine in the cytosol. Dehypoxanthinylfutalosine cyclase, encoded by WP_055635337.1 or WP_055637801.1.
- Cyclic de-hypoxanthine futalosine → 1,4-Dihydroxy-2-naphthoate + D-Glyceraldehyde in the cytosol. 1,4-dihydroxy-6-naphthoate synthase, encoded by WP_055637665.1.
- 4-Amino-5-hydroxymethyl-2-methylpyrimidine + CTP → 4-Amino-2-methyl-5-phosphomethylpyrimidine + CDP + H+ in the cytosol. Hydroxymethylpyrimidine kinase (CTP), encoded by WP_099053970.1.
- 4-Amino-5-hydroxymethyl-2-methylpyrimidine + UTP → 4-Amino-2-methyl-5-phosphomethylpyrimidine + H+ + UDP in the cytosol. Hydroxymethylpyrimidine kinase (UTP), encoded by WP_099053970.1.
- 4-Amino-5-hydroxymethyl-2-methylpyrimidine + GTP → 4-Amino-2-methyl-5-phosphomethylpyrimidine + GDP + H+ in the cytosol. Hydroxymethylpyrimidine kinase (GTP), encoded by WP_099053970.1.
- D-4'-Phosphopantothenate + CTP + L-Cysteine → N-((R)-4-Phosphopantothenoyl)-L-cysteine + CDP + H+ + Phosphate in the cytosol. Phosphopantothenate-cysteine ligase (EC 6.3.2.5), encoded by WP_055634999.1.

Genes: WP_055634514.1, WP_055637665.1, WP_055635337.1, WP_055637801.1, WP_079061974.1, WP_055635334.1, WP_099053970.1, WP_055634999.1